CTP biosynthesis via salvage pathway in Hydra vulgaris

Class: Pyrimidine metabolism. Proteins placed by automatic annotation (unreviewed entries).

Sub-pathway: CTP from cytidine
Step 1 of 3: uridine/cytidine kinase (EC 2.7.1.48). Genes: UCKL1 (T2M3W6)
  uridine + ATP = UMP + ADP + H(+) [RHEA:16825]
  cytidine + ATP = CMP + ADP + H(+) [RHEA:24674]
Step 1 of 3: uridine/cytidine kinase (EC 2.7.1.48). Genes: UCK2 (T2M5W6)
  cytidine + ATP = CMP + ADP + H(+) [RHEA:24674]
  uridine + ATP = UMP + ADP + H(+) [RHEA:16825]
